Propanoate metabolism - Caldicellulosiruptor acetigenus 6A
KEGG pathway clc00640
Organism: Caldicellulosiruptor acetigenus 6A (Prokaryotes > Bacteria > other Bacillota > Caldicellulosiruptor)
Genes are placed on KEGG's reference pathway by orthology. The organism may not use every step.
Class: Metabolism > Carbohydrate metabolism

[Reactions]
  Propanoyl-CoA => 2-Oxobutanoate. 2 Oxidized ferredoxin + 2-Oxobutanoate + CoA <=> 2 Reduced ferredoxin + Propanoyl-CoA + CO2 + 2 H+ (R01199, EC 1.2.7.1). Catalysed by pyruvate ferredoxin oxidoreductase alpha subunit: Calla_1720, Calla_1121; pyruvate ferredoxin oxidoreductase beta subunit: Calla_1719; pyruvate ferredoxin oxidoreductase delta subunit: Calla_1721; pyruvate ferredoxin oxidoreductase gamma subunit: Calla_1722, Calla_1122.
  Propanoyl phosphate <=> Propanoyl-CoA. Propanoyl-CoA + Orthophosphate <=> Propanoyl phosphate + CoA (R00921, EC 2.3.1.8). Catalysed by phosphate acetyltransferase: Calla_0868.
  Propanoate <=> Propanoyl phosphate. ATP + Propanoate <=> ADP + Propanoyl phosphate (R01353, EC 2.7.2.1). Catalysed by acetate kinase: Calla_0867.
  2-Hydroxybutanoic acid <=> 2-Oxobutanoate. 2-Hydroxybutanoic acid + NAD+ <=> 2-Oxobutanoate + NADH + H+ (R01000, EC 1.1.1.27). Catalysed by L-lactate dehydrogenase: Calla_1554.
  Glycerone phosphate => Methylglyoxal. Glycerone phosphate <=> Methylglyoxal + Orthophosphate (R01016, EC 4.2.3.3). Catalysed by methylglyoxal synthase: Calla_0697.
